L-threonine biosynthesis in Mycobacterium conspicuum

Class: Amino-acid biosynthesis. Proteins placed by automatic annotation (unreviewed entries).

Sub-pathway: L-threonine from L-aspartate
Step 1 of 5: aspartate kinase (EC 2.7.2.4). Genes: ask (MCNS_50760, A0A1X1TDM6)
  L-aspartate + ATP = 4-phospho-L-aspartate + ADP [RHEA:23776]
Step 2 of 5: aspartate-semialdehyde dehydrogenase (EC 1.2.1.11). Genes: asd (MCNS_50750, A0A1X1TDK4)
  L-aspartate 4-semialdehyde + phosphate + NADP(+) = 4-phospho-L-aspartate + NADPH + H(+) [RHEA:24284]
Step 3 of 5: homoserine dehydrogenase (EC 1.1.1.3). Genes: hom (MCNS_38710, A0A1X1TBC8)
  L-homoserine + NAD(+) = L-aspartate 4-semialdehyde + NADH + H(+) [RHEA:15757]
  L-homoserine + NADP(+) = L-aspartate 4-semialdehyde + NADPH + H(+) [RHEA:15761]
Step 4 of 5: homoserine kinase (EC 2.7.1.39). Genes: thrB (MCNS_38690, A0A1X1TBE0)
  L-homoserine + ATP = O-phospho-L-homoserine + ADP + H(+) [RHEA:13985]
Step 5 of 5: threonine synthase (EC 4.2.3.1). Genes: thrC (MCNS_38700, A0A1X1TBB8)
  O-phospho-L-homoserine + H2O = L-threonine + phosphate [RHEA:10840]
